EMBL GEMs Dyella jiangningensis SBZ 3 12: Murein Recycling
Organism: Dyella jiangningensis SBZ 3 12
31 reactions and 23 genes.
The model file names no subsystems; reactions are grouped by the subsystem or pathway that their identifiers have in BiGG, VMH, KEGG or MetaCyc, so a group may be only a fragment of its pathway.

1. D-alanine-D-alanine dipeptidase, EC 3.4.13.22
   D-Alanyl-D-alanine + H2O -> 2 D-Alanine  (cytosol)
   Genes: WP_038623334.1

2. L-alanyl-gamma-glutamate epimerase, EC 5.1.1.20
   L-alanine-D-glutamate <-> L-alanine-L-glutamate  (cytosol)
   Genes: WP_038615320.1

3. L-alanyl-gamma-L-glutamate peptidase, EC 3.4.13.18
   L-alanine-L-glutamate + H2O -> L-Alanine + L-Glutamate  (cytosol)

4. Murein D,D-endopeptidase (murein5px4p) (periplasm)
   H2O + Two disacharide linked murein units, pentapeptide crosslinked tetrapeptide (A2pm->D-ala) (middle of chain) -> Two linked disacharide pentapeptide and tetrapeptide murein units (uncrosslinked, middle of chain)  (periplasm)
   Genes: WP_081804270.1

5. Murein D,D-endopeptidase (murein4px4px4p) (periplasm)
   H2O + Three disacharide linked murein units (tetrapeptide crosslinked tetrapeptide (A2pm->D-ala) & tetrapeptide corsslinked tetrapeptide (A2pm->D-ala)) (middle of chain) -> Three disacharide linked murein units (tetrapeptide crosslinked tetrapeptide (A2pm->D-ala), one uncrosslinked tetrapaptide) (middle of chain)  (periplasm)
   Genes: WP_081804270.1

6. Murein lytic transglycosylase (murein4px4p4p) (periplasm)
   Three disacharide linked murein units (tetrapeptide crosslinked tetrapeptide (A2pm->D-ala), one uncrosslinked tetrapaptide) (middle of chain) -> N-Acetyl-D-glucosamine(anhydrous)N-Acetylmuramyl-tetrapeptide + Two disacharide linked murein units, tetrapeptide corsslinked tetrapeptide (A2pm->D-ala) (middle of chain)  (periplasm)
   Genes: WP_038615692.1 or WP_038619393.1 or WP_038621738.1 or WP_038623296.1 or WP_081804548.1

7. N-Acetyl-D-glucosamine(anhydrous)N-Acetylmuramyl-tetrapeptide amidase (periplasm)
   N-Acetyl-D-glucosamine(anhydrous)N-Acetylmuramyl-tetrapeptide + H2O -> L-alanine-D-glutamate-meso-2,6-diaminoheptanedioate-D-alanine + N-Acetyl-D-glucosamine(anhydrous)N-Acetylmuramic acid  (periplasm)
   Genes: WP_038616466.1 or WP_051595538.1

8. Tetrapeptide (LalaDgluMdapDala) transport via ABC system (periplasm)
   ATP [cytosol] + H2O [cytosol] + L-alanine-D-glutamate-meso-2,6-diaminoheptanedioate-D-alanine [periplasm] -> L-alanine-D-glutamate-meso-2,6-diaminoheptanedioate-D-alanine [cytosol] + ADP [cytosol] + H+ [cytosol] + Phosphate [cytosol]

9. Tetrapeptide L,D-carboxypeptidase
   L-alanine-D-glutamate-meso-2,6-diaminoheptanedioate-D-alanine + H2O -> L-alanine-D-glutamate-meso-2,6-diaminoheptanedioate + D-Alanine  (cytosol)
   Genes: WP_038615401.1

10. UDP-N-acetylmuramate:L-alanyl-gamma-D-glutamyl-meso-diaminopimelate ligase
   L-alanine-D-glutamate-meso-2,6-diaminoheptanedioate + ATP + UDP-N-acetylmuramate -> ADP + H+ + Phosphate + UDP-N-acetylmuramoyl-L-alanyl-D-gamma-glutamyl-meso-2,6-diaminopimelate  (cytosol)
   Genes: WP_038623255.1

11. UDP-N-acetylmuramate:L-alanyl-gamma-D-glutamyl-meso-diaminopimelate-D-alanine ligase
   L-alanine-D-glutamate-meso-2,6-diaminoheptanedioate-D-alanine + ATP + UDP-N-acetylmuramate -> ADP + H+ + Phosphate + UDP-N-acetylmuramoyl-L-alanyl-D-gamma-glutamyl-meso-2,6-diaminopimelate-D-alanine  (cytosol)
   Genes: WP_038623255.1

12. UDP-N-acetylmuramoyl-L-alanyl-D-gamma-glutamyl-meso-2,6-diaminopimelate-D-alanine L,D-carboxypeptidase
   H2O + UDP-N-acetylmuramoyl-L-alanyl-D-gamma-glutamyl-meso-2,6-diaminopimelate-D-alanine -> D-Alanine + UDP-N-acetylmuramoyl-L-alanyl-D-gamma-glutamyl-meso-2,6-diaminopimelate  (cytosol)
   Genes: WP_038615401.1

13. GlcNAc-anhMurNAc transport in via proton symport (periplasm)
   N-Acetyl-D-glucosamine(anhydrous)N-Acetylmuramic acid [periplasm] + H+ [periplasm] -> N-Acetyl-D-glucosamine(anhydrous)N-Acetylmuramic acid [cytosol] + H+ [cytosol]
   Genes: WP_038625063.1

14. N-Acetyl-D-glucosamine(anhydrous)N-Acetylmuramyl beta -1,4-N-acetylglucosaminidase
   N-Acetyl-D-glucosamine(anhydrous)N-Acetylmuramic acid + H2O -> N-Acetyl-D-glucosamine + 1,6-anhydrous-N-Acetylmuramate  (cytosol)
   Genes: WP_038618850.1

15. N-acetylglucosamine kinase, EC 2.7.1.59
   N-Acetyl-D-glucosamine + ATP -> N-Acetyl-D-glucosamine 6-phosphate + ADP + H+  (cytosol)

16. 1,6-anhydrous-N-Acetylmuramate kinase
   1,6-anhydrous-N-Acetylmuramate + ATP + H2O -> N-acetylmuramate 6-phosphate + ADP + H+  (cytosol)
   Genes: WP_038622882.1

17. GlcNAc-anhMurNAc tetrapeptide transport in via proton symport (periplasm)
   N-Acetyl-D-glucosamine(anhydrous)N-Acetylmuramyl-tetrapeptide [periplasm] + H+ [periplasm] -> N-Acetyl-D-glucosamine(anhydrous)N-Acetylmuramyl-tetrapeptide [cytosol] + H+ [cytosol]
   Genes: WP_038625063.1

18. N-Acetyl-D-glucosamine(anhydrous)N-Acetylmuramyl-tetrapeptide amidase
   N-Acetyl-D-glucosamine(anhydrous)N-Acetylmuramyl-tetrapeptide + H2O -> L-alanine-D-glutamate-meso-2,6-diaminoheptanedioate-D-alanine + N-Acetyl-D-glucosamine(anhydrous)N-Acetylmuramic acid  (cytosol)
   Genes: WP_038624440.1 or WP_051595538.1

19. N-Acetyl-D-glucosamine(anhydrous)N-Acetylmuramyl-tetrapeptide L,D-carboxypeptidase
   N-Acetyl-D-glucosamine(anhydrous)N-Acetylmuramyl-tetrapeptide + H2O -> D-Alanine + N-Acetyl-D-glucosamine(anhydrous)N-Acetylmuramyl-tripeptide  (cytosol)
   Genes: WP_038615401.1

20. N-Acetyl-D-glucosamine(anhydrous)N-Acetylmuramyl-tripeptide amidase
   N-Acetyl-D-glucosamine(anhydrous)N-Acetylmuramyl-tripeptide + H2O -> L-alanine-D-glutamate-meso-2,6-diaminoheptanedioate + N-Acetyl-D-glucosamine(anhydrous)N-Acetylmuramic acid  (cytosol)
   Genes: WP_038624440.1 or WP_051595538.1

21. N-Acetyl-D-glucosamine(anhydrous)N-Acetylmuramyl-tripeptide beta -1,4-N-acetylglucosaminidase
   N-Acetyl-D-glucosamine(anhydrous)N-Acetylmuramyl-tripeptide + H2O -> N-Acetyl-D-glucosamine + 1,6-anhydrous-N-Acetylmuramyl-tripeptide  (cytosol)
   Genes: WP_038618850.1

22. Anhydrous-N-Acetylmuramyl-tripeptide amidase
   1,6-anhydrous-N-Acetylmuramyl-tripeptide + H2O -> L-alanine-D-glutamate-meso-2,6-diaminoheptanedioate + 1,6-anhydrous-N-Acetylmuramate  (cytosol)
   Genes: WP_038624440.1 or WP_051595538.1

23. N-Acetyl-D-glucosamine(anhydrous)N-Acetylmuramyl-tetrapeptide beta -1,4-N-acetylglucosaminidase
   N-Acetyl-D-glucosamine(anhydrous)N-Acetylmuramyl-tetrapeptide + H2O -> N-Acetyl-D-glucosamine + 1,6-anhydrous-N-Acetylmuramyl-tetrapeptide  (cytosol)
   Genes: WP_038618850.1

24. Anhydrous-N-Acetylmuramyl-tetrapeptide amidase
   1,6-anhydrous-N-Acetylmuramyl-tetrapeptide + H2O -> L-alanine-D-glutamate-meso-2,6-diaminoheptanedioate-D-alanine + 1,6-anhydrous-N-Acetylmuramate  (cytosol)
   Genes: WP_038624440.1 or WP_051595538.1

25. Anhydrous-N-Acetylmuramyl-tetrapeptide L,D-carboxypeptidase
   1,6-anhydrous-N-Acetylmuramyl-tetrapeptide + H2O -> D-Alanine + 1,6-anhydrous-N-Acetylmuramyl-tripeptide  (cytosol)
   Genes: WP_038615401.1

26. Murein D,D-endopeptidase (murein4px4p) (periplasm)
   H2O + Two disacharide linked murein units, tetrapeptide corsslinked tetrapeptide (A2pm->D-ala) (middle of chain) -> Two linked disacharide tetrapeptide murein units (uncrosslinked, middle of chain)  (periplasm)
   Genes: WP_081804270.1

27. Murein lytic transglycosylase (murein4p4p) (periplasm)
   Two linked disacharide tetrapeptide murein units (uncrosslinked, middle of chain) -> 2 N-Acetyl-D-glucosamine(anhydrous)N-Acetylmuramyl-tetrapeptide  (periplasm)
   Genes: WP_038615692.1 or WP_038619393.1 or WP_038621738.1 or WP_038623296.1 or WP_081804548.1

28. Murein L,D-endopeptidase (murein5px3p) (periplasm)
   H2O + Two disacharide linked murein units, pentapeptide corsslinked tripeptide (A2pm->A2pm) (middle of chain) -> Two linked disacharide pentapeptide and tripeptide murein units (uncrosslinked, middle of chain)  (periplasm)
   Genes: WP_038616397.1 or WP_038621168.1 or WP_038621419.1 or WP_038621590.1 or WP_038622268.1 or WP_038622883.1 or WP_038625132.1

29. Murein lytic transglycosylase (murein4p3p) (periplasm)
   Two linked disacharide tetrapeptide and tripeptide murein units (uncrosslinked, middle of chain) -> N-Acetyl-D-glucosamine(anhydrous)N-Acetylmuramyl-tripeptide + N-Acetyl-D-glucosamine(anhydrous)N-Acetylmuramyl-tetrapeptide  (periplasm)
   Genes: WP_038615692.1 or WP_038619393.1 or WP_038621738.1 or WP_038623296.1 or WP_081804548.1

30. GlcNAc-anhMurNAc tripeptide transport in via proton symport (periplasm)
   N-Acetyl-D-glucosamine(anhydrous)N-Acetylmuramyl-tripeptide [periplasm] + H+ [periplasm] -> N-Acetyl-D-glucosamine(anhydrous)N-Acetylmuramyl-tripeptide [cytosol] + H+ [cytosol]
   Genes: WP_038625063.1

31. Murein lytic transglycosylase (murein3p3p) (periplasm)
   Two linked disacharide tripeptide murein units (uncrosslinked, middle of chain) -> 2 N-Acetyl-D-glucosamine(anhydrous)N-Acetylmuramyl-tripeptide  (periplasm)
   Genes: WP_038615692.1 or WP_038619393.1 or WP_038621738.1 or WP_038623296.1 or WP_081804548.1

Genes: WP_038615401.1, WP_038624440.1, WP_051595538.1, WP_038618850.1, WP_038625063.1, WP_038616466.1, WP_038623334.1, WP_038615320.1, WP_038622882.1, WP_081804270.1, WP_038616397.1, WP_038621168.1, WP_038621419.1, WP_038621590.1, WP_038622268.1, WP_038622883.1, WP_038625132.1, WP_038615692.1, WP_038619393.1, WP_038621738.1, WP_038623296.1, WP_081804548.1, WP_038623255.1